Lysine biosynthesis VI

Organism: Triticum dicoccoides
Source: Plant Reactome R-TDI-1119419; GO: obsolete L-lysine biosynthetic process via diaminopimelate (GO:0009089)

Inferred computationally, by protein orthology, from the curated rice pathway; names of forms and residue numbers follow that pathway's proteins.

Parent pathway: Amino acid biosynthesis

Steps (the source gives no order; links and order are inferred where one step's product is used by another):

(1) dihydrodipicolinate synthase plastidic
Equation: L-Aspartate 4-semialdehyde + PYR => 2,3-Dihydrodipicolinate + 2 H2O
Compartment: plastid stroma
Catalysed by: Homologues of dihydrodipicolinate synthase (LOC_OS04G18200.1), amine-lyase activity (EC 4.3.3)
Where:
  L-Aspartate 4-semialdehyde = L-aspartic 4-semialdehyde
  PYR = pyruvate
  2,3-Dihydrodipicolinate = (S)-2,3-dihydrodipicolinic acid
  Homologues of dihydrodipicolinate synthase (LOC_OS04G18200.1) = any of TRIDC2AG057600, TRIDC2BG077850, LOC119356832, TRIDC2BG060430
Next: step 2

(2) dihydrodipicolinate reductase plastidic
Equation: 2,3-Dihydrodipicolinate + H+ + NAD(P)H => L-2,3,4,5-Tetrahydrodipicolinate + NAD(P)+
Compartment: plastid stroma
Catalysed by: dihydrodipicolinate reductase, 4-hydroxy-tetrahydrodipicolinate reductase activity (EC 1.17.1.8)
Where:
  NAD(P)H = any of NADH, NADPH
  L-2,3,4,5-Tetrahydrodipicolinate = (S)-2,3,4,5-tetrahydrodipicolinate(2-)
  NAD(P)+ = any of NAD+, NADP+
  dihydrodipicolinate reductase = any of Homologues of dihydrodipicolinate reductase (LOC_OS02G24020.1), TRIDC4BG059470, Homologues of dihydrodipicolinate reductase (LOC_OS03G02690.1), Homologues of dihydrodipicolinate reductase (LOC_OS03G14120.1)
  Homologues of dihydrodipicolinate reductase (LOC_OS02G24020.1) = any of LOC119325448, LOC119366928
  Homologues of dihydrodipicolinate reductase (LOC_OS03G02690.1) = any of TRIDC4BG059470, TRIDC5AG074370
  Homologues of dihydrodipicolinate reductase (LOC_OS03G14120.1) = any of LOC119285103, TRIDC4BG039900
Follows, from another pathway: dihydrodipicolinate synthase (in Lysine biosynthesis I)
Next: step 3

(3) diaminopimelate aminotransferase plastidic
Equation: L-2,3,4,5-Tetrahydrodipicolinate + L-Glu + H2O => LL-2,6-Diaminopimelate + 2OG
Compartment: plastid stroma
Catalysed by: diaminopimelate aminotransferase, transaminase activity (EC 2.6.1)
Where:
  L-Glu = L-glutamate(1-)
  LL-2,6-Diaminopimelate = LL-2,6-diaminopimelic acid
  2OG = 2-oxoglutarate(2-)
  diaminopimelate aminotransferase = any of TRIDC4BG045830, Homologues of diaminopimelate aminotransferase (LOC_Os03g18810)
  Homologues of diaminopimelate aminotransferase (LOC_Os03g18810) = any of LOC119285449, LOC119296371, LOC119338344, TRIDC1BG016790, LOC119328000
Follows, from another pathway: dihydrodipicolinate reductase (in Lysine biosynthesis I)

(4) aspartate kinase plastidic
Equation: L-Asp + ATP => 4-Phospho-L-aspartate + ADP
Compartment: plastid stroma
Catalysed by: aspartate kinase, aspartate kinase activity (EC 2.7.2.4)
Where:
  L-Asp = L-aspartate(1-)
  4-Phospho-L-aspartate = 4-phospho-L-aspartic acid
  aspartate kinase = any of Homologues of aspartokinase (LOC_OS03G63330.1), Homologues of aspartokinase 3 (LOC_OS01G70300.1), Homologues of bifunctional aspartokinase/homoserine dehydrogenase (LOC_OS09G12290.1)
  Homologues of aspartokinase (LOC_OS03G63330.1) = any of TRIDC5BG079940, TRIDC4AG050920
  Homologues of aspartokinase 3 (LOC_OS01G70300.1) = any of LOC119270192, LOC119278259
  Homologues of bifunctional aspartokinase/homoserine dehydrogenase (LOC_OS09G12290.1) = any of LOC119308766, LOC119301233

(5) diaminopimelate decarboxylase plastidic
Equation: H+ + meso-diaminopimelate => CO2 + L-Lys
Compartment: plastid stroma
Catalysed by: Homologues of pyridoxal-dependent decarboxylase protein (LOC_OS02G24354.1), diaminopimelate decarboxylase activity (EC 4.1.1.20)
Where:
  meso-diaminopimelate = meso-2,6-diaminopimelic acid
  L-Lys = L-lysinium(1+)
  Homologues of pyridoxal-dependent decarboxylase protein (LOC_OS02G24354.1) = any of TRIDC6AG016210, TRIDC6BG021910

Members (24): LOC119270192, LOC119278259, LOC119285103, LOC119285449, LOC119296371, LOC119301233, LOC119308766, LOC119325448, LOC119328000, LOC119338344, LOC119356832, LOC119366928, TRIDC1BG016790, TRIDC2AG057600, TRIDC2BG060430, TRIDC2BG077850, TRIDC4AG050920, TRIDC4BG039900, TRIDC4BG045830, TRIDC4BG059470, TRIDC5AG074370, TRIDC5BG079940, TRIDC6AG016210, TRIDC6BG021910